L-isoleucine biosynthesis in Streptococcus henryi

Class: Amino-acid biosynthesis. Proteins placed by automatic annotation (unreviewed entries).

Sub-pathway: 2-oxobutanoate from L-threonine
Step 1 of 1: threonine ammonia-lyase (EC 4.3.1.19). Genes: ilvA (SAMN02910293_00746, A0A1G6B296)
  L-threonine = 2-oxobutanoate + NH4(+) [RHEA:22108]

Sub-pathway: L-isoleucine from 2-oxobutanoate
Step 1 of 4: acetolactate synthase (EC 2.2.1.6). Genes: SAMN02910293_00743 (A0A1G6B1X3), SAMN02910293_00744 (A0A1G6B261)
  2 pyruvate + H(+) = (2S)-2-acetolactate + CO2 [RHEA:25249]
Step 2 of 4: ketol-acid reductoisomerase (NADP(+)) (EC 1.1.1.86); ketol-acid reductoisomerase [NAD(P)(+)] (EC 1.1.1.383). Genes: ilvC (SAMN02910293_00745, A0A1G6B2D1)
  (2R)-2,3-dihydroxy-3-methylbutanoate + NADP(+) = (2S)-2-acetolactate + NADPH + H(+) [RHEA:22068]
  (2R,3R)-2,3-dihydroxy-3-methylpentanoate + NADP(+) = (S)-2-ethyl-2-hydroxy-3-oxobutanoate + NADPH + H(+) [RHEA:13493]
Step 3 of 4: dihydroxy-acid dehydratase (EC 4.2.1.9). Genes: ilvD (SAMN02910293_00742, A0A1G6B1S7)
  (2R,3R)-2,3-dihydroxy-3-methylpentanoate = (S)-3-methyl-2-oxopentanoate + H2O [RHEA:27694]
  (2R)-2,3-dihydroxy-3-methylbutanoate = 3-methyl-2-oxobutanoate + H2O [RHEA:24809]
Step 4 of 4: branched-chain-amino-acid transaminase (EC 2.6.1.42). Genes: SAMN02910293_00870 (A0A1G6B9P8)
  L-leucine + 2-oxoglutarate = 4-methyl-2-oxopentanoate + L-glutamate [RHEA:18321]
  L-isoleucine + 2-oxoglutarate = (S)-3-methyl-2-oxopentanoate + L-glutamate [RHEA:24801]
  L-valine + 2-oxoglutarate = 3-methyl-2-oxobutanoate + L-glutamate [RHEA:24813]
